Organic cation transport

Organism: Bos taurus
Source: Reactome R-BTA-549127; GO: amine transport (GO:0015837)

Inferred computationally, by protein orthology, from the curated human pathway; names of forms and residue numbers follow that pathway's proteins.

PMID: 7989337, 12883891

Part of: SLC-mediated transmembrane transport

Steps (the source gives no order; links and order are inferred where one step's product is used by another):

Reaction 1: OCT1 transports organic cations out of hepatic cells
Reaction: OCT1 substrates [cytosol] → OCT1 substrates [extracellular region]
Catalyst: OCT1 [plasma membrane], transmembrane transporter activity
Where:
  OCT1 substrates = any of ADR, DA, Gu, Hist, MTF, SPM, SPN, TMAM, MPP, MNA, 4-Di-2-ASP, QN
  ADR = (R)-adrenaline(1+)
  DA = dopaminium(1+)
  Gu = guanidinium
  Hist = histaminium
  MTF = metformin(1+)
  SPM = spermidine(3+)
  SPN = spermine(4+)
  TMAM = tetramethylammonium
  MPP = N-methyl-4-phenylpyridinium
  MNA = 1-methylnicotinamide
  4-Di-2-ASP = 4-[4-(dimethylamino)styryl]-N-methylpyridinium iodide
  QN = quinine
  OCT1 = any of SLC22A1, SLC22A2
PMID: 9260930, 9655880
Leads to: step 2

Reaction 2: OCT1 transports organic cations into hepatic cells
Reaction: OCT1 substrates [extracellular region] → OCT1 substrates [cytosol]
Catalyst: OCT1 [plasma membrane], transmembrane transporter activity
PMID: 9260930, 9655880
Leads to: step 1

Reaction 3: OCT3 mediates renal uptake of organic cations
Reaction: OCT3 substrates [extracellular region] → OCT3 substrates [cytosol]
Catalyst: SLC22A3 [plasma membrane], transmembrane transporter activity
Where:
  OCT3 substrates = any of Gu, TMAM, MPP, Procainamide, CLON, IMIP, DESI
  CLON = clonidine
  IMIP = imipramine
  DESI = desipramine
PMID: 10196521, 10966924
Leads to: step 4

Reaction 4: OCT3 mediates renal clearance of organic cations
Reaction: OCT3 substrates [cytosol] → OCT3 substrates [extracellular region]
Catalyst: SLC22A3 [plasma membrane], transmembrane transporter activity
PMID: 10196521, 10966924
Leads to: step 3

Reaction 5: OCT2 mediates tubular uptake of organic cations in the kidney
Reaction: OCT2 substrates [extracellular region] → OCT2 substrates [cytosol]
Catalyst: SLC22A1,SLC22A2 [plasma membrane], transmembrane transporter activity
Where:
  OCT2 substrates = any of ADR, Cho, DA, Hist, MTF, NAd, TMAM, MPP, NMN, 4-Di-2-ASP, 5HT, AGM, CIM, CREAT, Oxaliplatin, Gu
  Cho = choline
  NAd = (R)-noradrenaline(1+)
  NMN = 1-methylnicotinamide
  5HT = serotonin(1+)
  AGM = agmatinium(2+)
  CIM = cimetidine [Guide to Pharmacology:1231]
  CREAT = creatinine
  SLC22A1,SLC22A2 = any of SLC22A2, SLC22A1
PMID: 16788146, 9260930
Leads to: step 6

Reaction 6: OCT2 mediates tubular secretion of organic cations in the kidney
Reaction: OCT2 substrates [cytosol] → OCT2 substrates [extracellular region]
Catalyst: SLC22A1,SLC22A2 [plasma membrane], transmembrane transporter activity
PMID: 16788146, 9260930
Leads to: step 5

Reaction 7: SLC22A4, 5,15,16 cotransport CAR, Na+ from extracellular region to cytosol
Reaction: CAR [extracellular region] + Na+ [extracellular region] → Na+ [cytosol] + CAR [cytosol]
Catalyst: SLC22A4, 5,15,16 [plasma membrane], carnitine transmembrane transporter activity
Where:
  CAR = (R)-carnitine
  SLC22A4, 5,15,16 = any of SLC22A16, SLC22A5, SLC22A15, SLC22A4
PMID: 9685390, 15107849, 10072434, 12089149, 12384147, 12372408

Reaction 8: SLC22A4 cotransports ERGT, Na+ from extracellular region to cytosol
Reaction: ERGT [extracellular region] + Na+ [extracellular region] → Na+ [cytosol] + ERGT [cytosol]
Catalyst: SLC22A4 [plasma membrane], secondary active transmembrane transporter activity
Inhibited by: A0A3Q1MAF6 [plasma membrane]
Where:
  ERGT = ergothioneine(1+)
PMID: 15184985, 14608356, 15795384

Reaction 9: SLC22A18 exchanges extracellular organic cations for cytosolic H+
Reaction: H+ [cytosol] + SLC22A18 substrates [extracellular region] → H+ [extracellular region] + SLC22A18 substrates [cytosol]
Catalyst: SLC22A18 (SLC67A1) [plasma membrane], xenobiotic transmembrane transporter activity
Where:
  SLC22A18 substrates = any of CQ, quinidine
  CQ = chloroquine [Guide to Pharmacology:5535]
  quinidine = quinidine [Guide to Pharmacology:2342]
PMID: 9520460, 9744804

Reaction 10: HUT2 and HUT11 mediate urea transport in kidney and erythrocytes respectively
Reaction: Urea [extracellular region] → Urea [cytosol]
Catalyst: Urea transporters [plasma membrane], urea transmembrane transporter activity
Where:
  Urea transporters = any of SLC14A1, SLC14A2
PMID: 7989337, 8647271

Reaction 11: SLC25A26 exchanges cytosolic AdoMet for mitochondrial AdoHcy
Reaction: SAH [mitochondrial matrix] + SAM [cytosol] → SAM [mitochondrial matrix] + SAH [cytosol]
Catalyst: SLC25A26 [mitochondrial inner membrane], S-adenosyl-L-methionine transmembrane transporter activity
Where:
  SAH = S-adenosyl-L-homocysteine zwitterion
  SAM = S-adenosyl-L-methionine zwitterion
PMID: 14674884, 26522469
Follows, from another pathway: MAT1A multimers transfer Ado from ATP to L-Met (in Sulfur amino acid metabolism)
Leads on, in another pathway, to: LIAS synthesizes lipoyl-GCSH (in Protein lipoylation); COQ3 methylates DHDB (in Ubiquinol biosynthesis); COQ3 methylates DeMQ10H2 (in Ubiquinol biosynthesis); COQ5 methylates MDMQ10H2 (in Ubiquinol biosynthesis)

Reaction 12: MATEs mediate extrusion of xenobiotics
Reaction: MATE substrates [cytosol] + H+ [extracellular region] → MATE substrates [extracellular region] + H+ [cytosol]
Catalyst: SLC47A2 [plasma membrane], transmembrane transporter activity
Where:
  MATE substrates = any of MPP, CIM, CREAT, Gu, MTF, Procainamide, TMAM
PMID: 16807400, 17509534, 16330770

Members (13): A0A3Q1MAF6, SLC14A1, SLC14A2, SLC22A1, SLC22A15, SLC22A16, SLC22A2, SLC22A3, SLC22A4, SLC22A5, SLC25A26, SLC47A2, SLC67A1